One subsystem of AGORA2 Extibacter muris DSM 28560, a genome-scale metabolic model of Extibacter muris DSM 28560, version 2.01: 28 reactions and 17 genes.

1. CDP-glycerol polyglycerophosphate glycerophosphotransferase
   N-Acetyl-beta-D-mannosaminyl-1,4-N-acetyl-D- glucosaminyldiphosphoundecaprenol + 45 CDPglycerol <-> 45 CMP + 45 H+ + Prenol-45n teichoic acid  (cytosol)

2. D-alanine-polyphosphoribitol ligase
   45 D-alanine + 45 ATP + Prenol-45n teichoic acid -> 45 AMP + 45 H2O + 45 Diphosphate + Prenol-45n teichoic acid-alanine substituted  (cytosol)

3. Teichoic acid D-alanine substituted export
   Peptidoglycan polymer (n-1 subunits) + Prenol-45n teichoic acid-alanine substituted <-> glycerol teichoic acid (n=45), linked, D-ala substituted + Undecaprenyl phosphate  (cytosol)
   Genes: unknown gene and Extibacter_muris_DSM_28560__.RAST.CDS.1271

4. UDP-N-acetylglucosamine:undecaprenylphosphate N-acetylglucosamine -1-phosphate transferase, EC 2.7.8.33
   UDP-N-acetyl-alpha-D-glucosamine(2-) + Undecaprenyl phosphate -> UMP + Undecaprenyl diphospho N-acetyl-glucosamine  (cytosol)

5. Minor teichoic acid synthesis (n=30)
   H2O + 30 UDP-N-acetyl-D-galactosamine(2-) + 30 UDPglucose <-> minor teichoic acid (acetylgalactosamine glucose phosphate, n=30) + 30 UDP + 30 UMP  (cytosol)

6. phospho-N-acetylmuramoyl-pentapeptide-transferase (gamma-glutamate), EC 2.7.8.13
   UDP-N-acetylmuramoyl-L-alanyl-gamma-D-glutamyl-L-lysyl-D-alanyl-D-alanine + Undecaprenyl phosphate -> Undecaprenyl-diphospho-N-acetylmuramoyl-L-alanyl-gamma-D-glutamyl-L-lysyl-D-alanyl-D-alanine + UMP  (cytosol)
   Genes: Extibacter_muris_DSM_28560__.RAST.CDS.1184

7. UDP-N-acetylglucosamine-N-acetylmuramyl-(pentapeptide)pyrophosphoryl-undecaprenol N-acetylglucosamine transferase, EC 2.4.1.227
   Undecaprenyl-diphospho-N-acetylmuramoyl-L-alanyl-gamma-D-glutamyl-L-lysyl-D-alanyl-D-alanine + UDP-N-acetyl-alpha-D-glucosamine(2-) -> H+ + Undecaprenyl-diphospho-N-acetylmuramoyl-(N-acetylglucosamine)-L-alanyl-gamma-D-glutamyl-L-lysyl-D-alanyl-D-alanine + UDP  (cytosol)
   Genes: Extibacter_muris_DSM_28560__.RAST.CDS.670

8. glutamine synthetase (uaaGgla), EC 6.3.1.2
   ATP + Ammonium + Undecaprenyl-diphospho-N-acetylmuramoyl-(N-acetylglucosamine)-L-alanyl-gamma-D-glutamyl-L-lysyl-D-alanyl-D-alanine -> ADP + H+ + phosphate + Undecaprenyl-diphospho-N-acetylmuramoyl-(N-acetylglucosamine)-L-alanyl-D-isoglutaminyl-L-lysyl-D-alanyl-D-alanine  (cytosol)
   Genes: Extibacter_muris_DSM_28560__.RAST.CDS.2339

9. phospho-N-acetylmuramoyl-pentapeptide-transferase (meso-2,6-diaminopimelate), EC 2.7.8.13
   Undecaprenyl phosphate + UDP-N-acetylmuramoyl-L-alanyl-D-glutamyl-meso-2,6-diaminopimeloyl-D-alanyl-D-alanine -> Undecaprenyl-diphospho-N-acetylmuramoyl-L-alanyl-D-glutamyl-meso-2,6-diaminopimeloyl-D-alanyl-D-alanine + UMP  (cytosol)
   Genes: Extibacter_muris_DSM_28560__.RAST.CDS.1184

10. UDP-N-acetylglucosamine-N-acetylmuramyl-(pentapeptide)pyrophosphoryl-undecaprenol N-acetylglucosamine transferase, EC 2.4.1.227
   UDP-N-acetyl-alpha-D-glucosamine(2-) + Undecaprenyl-diphospho-N-acetylmuramoyl-L-alanyl-D-glutamyl-meso-2,6-diaminopimeloyl-D-alanyl-D-alanine -> H+ + Undecaprenyl-diphospho-N-acetylmuramoyl-(N-acetylglucosamine)-L-ala-D-glu-meso-2,6-diaminopimeloyl-D-ala-D-ala + UDP  (cytosol)
   Genes: Extibacter_muris_DSM_28560__.RAST.CDS.670

11. glutamine synthetase (uaagmda), EC 6.3.1.2
   ATP + Ammonium + Undecaprenyl-diphospho-N-acetylmuramoyl-(N-acetylglucosamine)-L-ala-D-glu-meso-2,6-diaminopimeloyl-D-ala-D-ala -> ADP + H+ + phosphate + Undecaprenyl-diphospho-N-acetylmuramoyl-(N-acetylglucosamine)-L-alanyl-D-glutaminyl-meso-2,6-diaminopimeloyl-D-alanyl-D-alanine  (cytosol)
   Genes: Extibacter_muris_DSM_28560__.RAST.CDS.2339

12. Peptidoglycan subunit synthesis
   Peptidoglycan polymer (n-1 subunits) + H+ + Undecaprenyl-diphospho-N-acetylmuramoyl-(N-acetylglucosamine)-L-ala-D-glu-meso-2,6-diaminopimeloyl-D-ala-D-ala -> Peptidoglycan polymer (n subunits) + CO2 + Undecaprenyl diphosphate  (cytosol)
   Genes: Extibacter_muris_DSM_28560__.RAST.CDS.946

13. undecaprenyl-diphosphatase, EC 3.6.1.27
   H2O + Undecaprenyl diphosphate -> H+ + phosphate + Undecaprenyl phosphate  (cytosol)
   Genes: Extibacter_muris_DSM_28560__.RAST.CDS.3280 or Extibacter_muris_DSM_28560__.RAST.CDS.2186

14. Teichoic acid glucose substituted export
   Peptidoglycan polymer (n-1 subunits) + Prenol-45n teichoic acid-glucose substituted <-> glycerol teichoic acid (n=45), linked, glucose substituted + Undecaprenyl phosphate  (cytosol)
   Genes: Extibacter_muris_DSM_28560__.RAST.CDS.1271 and unknown gene

15. Teichoic acid unsubstituted export
   Peptidoglycan polymer (n-1 subunits) + Prenol-45n teichoic acid <-> glycerol teichoic acid (n=45), linked, unsubstituted + Undecaprenyl phosphate  (cytosol)
   Genes: unknown gene and Extibacter_muris_DSM_28560__.RAST.CDS.1271

16. Polyglycerol-phosphate alpha-glucosyltransferase
   Prenol-45n teichoic acid + 45 UDPglucose <-> 45 H+ + Prenol-45n teichoic acid-glucose substituted + 45 UDP  (cytosol)

17. glucosamine-1-phosphate N-acetyltransferase, EC 2.3.1.157
   Acetyl-CoA + D-Glucosamine 1-phosphate -> N-Acetyl-D-glucosamine 1-phosphate + CoA + H+  (cytosol)
   Genes: Extibacter_muris_DSM_28560__.RAST.CDS.2773 and unknown gene

18. glutamine synthetase (uaaAgld), EC 6.3.1.2
   ATP + Ammonium + Undecaprenyl-diphospho-N-acetylmuramoyl-(N-acetylglucosamine)-L-alanyl-D-glutamyl-L-lysyl-D-alanyl-D-alanine -> ADP + H+ + phosphate + Undecaprenyl-diphospho-N-acetylmuramoyl-(N-acetylglucosamine)-L-alanyl-D-glutaminyl-L-lysyl-D-alanyl-D-alanine  (cytosol)
   Genes: Extibacter_muris_DSM_28560__.RAST.CDS.2339

19. Hexadecanoyl(palmitoyl)-glycerol-3-phosphate O-acyltransferase
   Glycerol 3-phosphate + fa6coa,Iso-C16:0 CoA Isohexadecanoyl-CoA <-> 1-hexadecanoyl-sn-glycerol 3-phosphate + CoA  (cytosol)
   Genes: Extibacter_muris_DSM_28560__.RAST.CDS.1807 and Extibacter_muris_DSM_28560__.RAST.CDS.2552

20. phosphoglucosamine mutase, EC 5.4.2.10
   D-Glucosamine 1-phosphate <-> D-Glucosamine 6-phosphate  (cytosol)
   Genes: Extibacter_muris_DSM_28560__.RAST.CDS.589 or Extibacter_muris_DSM_28560__.RAST.CDS.1541

21. Stearoyl-glycerol-3-phosphate O-acyltransferase
   Glycerol 3-phosphate + Stearoyl-CoA (n-C18:0CoA) -> 1-octadecanoyl-sn-glycerol 3-phosphate + CoA  (cytosol)
   Genes: Extibacter_muris_DSM_28560__.RAST.CDS.1807 and Extibacter_muris_DSM_28560__.RAST.CDS.2552

22. Tetradecanoyl-CoA(myristoyl)-glycerol-3-phosphate O-acyltransferase
   Glycerol 3-phosphate + Tetradecanoyl-CoA (n-C14:0CoA) <-> 1-tetradecanoyl-sn-glycerol 3-phosphate + CoA  (cytosol)
   Genes: Extibacter_muris_DSM_28560__.RAST.CDS.1807 and Extibacter_muris_DSM_28560__.RAST.CDS.2552

23. UDP-N-acetylenolpyruvoylglucosamine reductase, EC 1.1.1.158
   H+ + NADPH + UDP-N-acetyl-3-O-(1-carboxyvinyl)-D-glucosamine -> NADP+ + UDP-N-acetylmuramate  (cytosol)
   Genes: Extibacter_muris_DSM_28560__.RAST.CDS.1420

24. UDP-N-acetylmuramoyl-L-alanine synthetase, EC 6.3.2.8
   L-alanine + ATP + UDP-N-acetylmuramate -> ADP + H+ + phosphate + UDP-N-acetylmuramoyl-L-alanine  (cytosol)
   Genes: Extibacter_muris_DSM_28560__.RAST.CDS.839

25. UDP-N-acetylmuramoyl-L-alanyl-D-glutamate synthetase, EC 6.3.2.9
   ATP + D-Glutamate + UDP-N-acetylmuramoyl-L-alanine -> ADP + H+ + phosphate + UDP-N-acetylmuramoyl-L-alanyl-D-glutamate  (cytosol)
   Genes: Extibacter_muris_DSM_28560__.RAST.CDS.1185

26. UDP-N-acetylmuramoyl-L-alanyl-D-glutamyl-meso-2,6-diaminopimelate synthetase, EC 6.3.2.13
   meso-2,6-Diaminoheptanedioate + ATP + UDP-N-acetylmuramoyl-L-alanyl-D-glutamate -> ADP + H+ + phosphate + UDP-N-acetylmuramoyl-L-alanyl-D-gamma-glutamyl-meso-2,6-diaminopimelate  (cytosol)
   Genes: Extibacter_muris_DSM_28560__.RAST.CDS.2467

27. UDP-N-acetylmuramoyl-L-alanyl-D-glutamyl-meso-2,6-diaminopimeloyl-D-alanyl-D-alanine synthetase, EC 6.3.2.15
   D-Alanyl-D-alanine + ATP + UDP-N-acetylmuramoyl-L-alanyl-D-gamma-glutamyl-meso-2,6-diaminopimelate -> ADP + H+ + phosphate + UDP-N-acetylmuramoyl-L-alanyl-D-glutamyl-meso-2,6-diaminopimeloyl-D-alanyl-D-alanine  (cytosol)

28. Undecaprenyl diphosphate synthase, EC 2.5.1.31
   Farnesyl diphosphate + 8 Isopentenyl diphosphate -> 8 Diphosphate + Undecaprenyl diphosphate  (cytosol)
   Genes: Extibacter_muris_DSM_28560__.RAST.CDS.1708

Genes: Extibacter_muris_DSM_28560__.RAST.CDS.2773, Extibacter_muris_DSM_28560__.RAST.CDS.2339, Extibacter_muris_DSM_28560__.RAST.CDS.1807, Extibacter_muris_DSM_28560__.RAST.CDS.2552, Extibacter_muris_DSM_28560__.RAST.CDS.1184, Extibacter_muris_DSM_28560__.RAST.CDS.946, Extibacter_muris_DSM_28560__.RAST.CDS.589, Extibacter_muris_DSM_28560__.RAST.CDS.1541, Extibacter_muris_DSM_28560__.RAST.CDS.1271, Extibacter_muris_DSM_28560__.RAST.CDS.2467, Extibacter_muris_DSM_28560__.RAST.CDS.670, Extibacter_muris_DSM_28560__.RAST.CDS.1185, Extibacter_muris_DSM_28560__.RAST.CDS.839, Extibacter_muris_DSM_28560__.RAST.CDS.1420, Extibacter_muris_DSM_28560__.RAST.CDS.3280, Extibacter_muris_DSM_28560__.RAST.CDS.2186, Extibacter_muris_DSM_28560__.RAST.CDS.1708

Subsystem: Cell wall biosynthesis